One subsystem of EMBL GEMs Corynebacterium stationis 622 DSM 20302, a genome-scale metabolic model of Corynebacterium stationis 622 DSM 20302: 13 reactions and 20 genes.
The model file names no subsystems; reactions are grouped by the subsystem or pathway that their identifiers have in BiGG, VMH, KEGG or MetaCyc, so a group may be only a fragment of its pathway.

- L-Aspartate + ATP <=> 4-Phospho-L-aspartate + ADP in the cytosol. Aspartate kinase (EC 2.7.2.4), encoded by CSTAT_RS01480 [WP_066792260_1].
- L-Aspartate 4-semialdehyde + NADP+ + Phosphate <=> 4-Phospho-L-aspartate + H+ + NADPH in the cytosol. Aspartate-semialdehyde dehydrogenase (EC 1.2.1.11), encoded by CSTAT_RS01485 [WP_075722235_1].
- L-Allo-threonine + NADP+ <=> L-2-Amino-3-oxobutanoate + H+ + NADPH in the cytosol. L-allo-threonine dehydrogenase (EC 1.1.1.381), encoded by CSTAT_RS00950 [WP_066792135_1] or cmrA [WP_075723402_1].
- L-Homoserine + NADP+ <=> L-Aspartate 4-semialdehyde + H+ + NADPH in the cytosol. Homoserine dehydrogenase (NADPH) (EC 1.1.1.3), encoded by CSTAT_RS08005 [WP_066794766_1].
- L-Aspartate 4-semialdehyde + Pyruvate => 2,3-Dihydrodipicolinate + H+ + 2 H2O in the cytosol. Dihydrodipicolinate synthase, encoded by CSTAT_RS10320 [WP_066795895_1] or dapA [WP_075722752_1] or CSTAT_RS07480 [WP_075722982_1].
- 2,3-Dihydrodipicolinate + H+ + NADPH => NADP+ + 2,3,4,5-Tetrahydrodipicolinate in the cytosol. Dihydrodipicolinate reductase (NADPH) (EC 1.3.1.26), encoded by dapB [WP_066793451_1].
- H2O + Succinyl-CoA + 2,3,4,5-Tetrahydrodipicolinate => CoA + N-Succinyl-2-L-amino-6-oxoheptanedioate in the cytosol. Tetrahydrodipicolinate succinylase (EC 2.3.1.117), encoded by dapD [WP_066794895_1].
- 2-Oxoglutarate + N-Succinyl-LL-2,6-diaminoheptanedioate <=> L-Glutamate + N-Succinyl-2-L-amino-6-oxoheptanedioate in the cytosol. Succinyldiaminopimelate transaminase (EC 2.6.1.17), encoded by dapC [WP_075723076_1] or CSTAT_RS09460 [WP_075723224_1].
- ATP + L-Homoserine => ADP + H+ + O-Phospho-L-homoserine in the cytosol. Homoserine kinase (EC 2.7.1.39), encoded by thrB [WP_075723041_1].
- H2O + O-Phospho-L-homoserine => Phosphate + L-Threonine in the cytosol. Threonine synthase (EC 4.2.3.1), encoded by thrC [WP_075722637_1].
- H2O + N-Succinyl-LL-2,6-diaminoheptanedioate => LL-2,6-Diaminoheptanedioate + Succinate in the cytosol. Succinyl-diaminopimelate desuccinylase (EC 3.5.1.18), encoded by CSTAT_RS00805 [WP_075722143_1] or CSTAT_RS11440 [WP_075723556_1] or dapE [WP_083640781_1].
- LL-2,6-Diaminoheptanedioate <=> Meso-2,6-Diaminoheptanedioate in the cytosol. Diaminopimelate epimerase (EC 5.1.1.7), encoded by dapF [WP_066797530_1].
- Meso-2,6-Diaminoheptanedioate + H+ => CO2 + L-Lysine in the cytosol. Diaminopimelate decarboxylase (EC 4.1.1.20), encoded by CSTAT_RS01315 [WP_075722213_1] or lysA [WP_075723042_1].

Subsystem: Threonine and Lysine Metabolism